Heme biosynthesis in Desulfohalobium retbaense DSM 5692

Genome GCF_000024325.1 (Thermodesulfobacteriota); 8 of 14 orthologous groups present.

- GlnS, Glutamyl-tRNA synthetase (COG0008; EC 6.1.1.17): DRET_RS06915 (WP_015751818.1, 563 aa), DRET_RS07040 (WP_015751843.1, 463 aa)
- HemA, Glutamyl-tRNA reductase (COG0373; EC 1.2.1.70): DRET_RS07325 (WP_015751899.1, 443 aa)
- HemL, Glutamate-1-semialdehyde aminotransferase (COG0001; EC 5.4.3.8): DRET_RS12115 (WP_015752837.1, 422 aa)
- HemB, Delta-aminolevulinic acid dehydratase (porphobilinogen synthase) (COG0113; EC 4.2.1.24): DRET_RS09760 (WP_015752381.1, 325 aa)
- HemC, Porphobilinogen deaminase (COG0181; EC 2.5.1.61): DRET_RS03440 (WP_015751138.1, 311 aa)
- HemD, Uroporphyrinogen-III synthase (COG1587; EC 4.2.1.75): DRET_RS01255 (WP_015750713.1, 511 aa)
- HemN, Coproporphyrinogen III oxidase, SAM-dependent (COG0635; EC 1.3.98.3): DRET_RS02260 (WP_015750910.1, 391 aa)
- CysG2, Siroheme synthase (precorrin-2 oxidase/ferrochelatase domain) (COG1648; EC 1.3.1.76): DRET_RS13380 (WP_015751897.1, 226 aa)
Not found in this genome: HemE (COG0407), HemF (COG0408), FldA (COG0716), HemY (COG1232), HemJ (COG1981), HemH (COG0276)
